One subsystem of 244292.6 (emmamglass/ProbioticsAndWomensHealth), a genome-scale metabolic model of Mycobacterium nebraskense: 17 reactions and 24 genes.
The model file names no subsystems; reactions are grouped by the subsystem or pathway that their identifiers have in BiGG, VMH, KEGG or MetaCyc, so a group may be only a fragment of its pathway.
Gene identifiers with a prefix, such as ptp:RCA23_c30470, appear to be sequence matches in KEGG and can belong to other species.

1. Shikimate 5-Dehydrogenase, EC 1.1.1.25, 1.1.1.282
   Shikimate + NADP <-> 3-Dehydroshikimate + NADPH + H+  (cytosol)
   Genes: ptp:RCA23_c30470 or mav:MAV_3428

2. 3-DEHYDROQUINATE-DEHYDRATASE-RXN, EC 4.2.1.10
   5-Dehydroquinate <-> H2O + 3-Dehydroshikimate  (cytosol)
   Genes: mfj:MFLOJ_12430

3. L-Arogenate hydro-lyase (decarboxylating), EC 4.2.1.51, 4.2.1.91
   Pretyrosine + H+ -> H2O + CO2 + L-Phenylalanine  (cytosol)
   Genes: ddn:DND132_2219 or cun:Cul210932_2191 or alq:C7Y71_000395 or mchi:AN480_01005 or dts:BI380_21050

4. ATP:shikimate 3-phosphotransferase, EC 2.7.1.71
   ATP + Shikimate <-> ADP + H+ + 3-phosphoshikimate  (cytosol)
   Genes: mkn:MKAN_26455

5. 3-Phosphoshikimate 1-Carboxyvinyltransferase, EC 2.5.1.19
   3-phosphoshikimate + Phosphoenolpyruvate -> 5-O--1-Carboxyvinyl-3-phosphoshikimate + Phosphate  (cytosol)
   Genes: mpa:MAP_3334

6. Chorismate Synthase, EC 4.2.3.5
   5-O--1-Carboxyvinyl-3-phosphoshikimate -> Phosphate + Chorismate  (cytosol)
   Genes: mav:MAV_3417

7. Chorismate Mutase, EC 5.4.99.5
   Chorismate -> Prephenate  (cytosol)
   Genes: mhad:B586_11530 or mmal:CKJ54_04660

8. Prephenate Dehydratase, EC 4.2.1.51, 4.2.1.91
   H+ + Prephenate -> H2O + CO2 + Phenylpyruvate  (cytosol)
   Genes: ddn:DND132_2219 or cun:Cul210932_2191 or alq:C7Y71_000395 or mchi:AN480_01005 or dts:BI380_21050

9. Prephenate Dehydrogenase, EC 1.3.1.12
   NAD + Prephenate -> NADH + CO2 + p-hydroxyphenylpyruvate  (cytosol)
   Genes: mia:OCU_02860

10. ANS, EC 4.1.3.27
   L-Glutamine + Chorismate -> Pyruvate + L-Glutamate + H+ + Anthranilate  (cytosol)
   Genes: sen:SACE_5354 or myo:OEM_29410

11. ANPRT, EC 2.4.2.18
   Anthranilate + PRPP -> N-5-phosphoribosyl-anthranilate + PPi + H+  (cytosol)
   Genes: mpa:MAP_1931c or daa:AKL17_1428

12. Chorismate Pyruvate-Lyase (Amino-Accepting; Anthranilate-Forming), EC 4.1.3.27
   NH3 + Chorismate -> H2O + Pyruvate + H+ + Anthranilate  (cytosol)
   Genes: sen:SACE_5354 or myo:OEM_29410

13. Dahpsyn-Rxn.N, EC 2.5.1.54, 4.1.2.15
   H2O + Phosphoenolpyruvate + D-Erythrose4-phosphate -> Phosphate + DAHP  (cytosol)
   Genes: mtf:TBFG_12206 or sacg:FDZ84_20980

14. 3-Dehydroquinate-Synthase-Rxn.D, EC 4.2.3.4
   DAHP -> 5-Dehydroquinate + Phosphate  (cytosol)
   Genes: mchi:AN480_17080

15. 1-(2-Carboxyphenylamino)-1-deoxy-D-ribulose-5-phosphate, EC 4.1.1.48
   1-(2-carboxyphenylamino)-1-deoxyribulose 5-phosphate + H+ -> H2O + CO2 + Indoleglycerol phosphate  (cytosol)
   Genes: mchi:AN480_15715

16. (1S,2R)-1-C-(Indol-3-Yl)Glycerol 3-Phosphate D-Glyceraldehyde-3-Phosphate-Lyase, EC 4.1.2.8, 4.2.1.20
   Indoleglycerol phosphate <-> Glyceraldehyde3-phosphate + indol  (cytosol)
   Genes: mshg:MSG_02271 or mav:MAV_3173

17. L-Serine hydro-lyase (adding indoleglycerol-phosphate), EC 4.2.1.122, 4.2.1.20
   L-Serine + indol -> L-Tryptophan + H2O  (cytosol)
   Genes: mshg:MSG_02271 or mav:MAV_3173

Subsystem: Phenylalanine, tyrosine and tryptophan biosynthesis